L-phenylalanine biosynthesis in Streptococcus varani

Class: Amino-acid biosynthesis. Proteins placed by automatic annotation (unreviewed entries).

Sub-pathway: phenylpyruvate from prephenate
Step 1 of 1: prephenate dehydratase (EC 4.2.1.51). Genes: pheA (BN1356_01376, A0A0E4H4L0)
  prephenate + H(+) = 3-phenylpyruvate + CO2 + H2O [RHEA:21648]
